# Predicted complex AGO4-ANKMY2-TRPV5
Organism: Homo sapiens
Complex Portal accession: CPX-25492

Components:
1. ANKMY2 (Ankyrin repeat and MYND domain-containing protein 2, UniProt Q8IV38)
2. AGO4 (Protein argonaute-4, UniProt Q9HCK5)
3. TRPV5 (Transient receptor potential cation channel subfamily V member 5, UniProt Q9NQA5)

hu.MAP: huMAP3_09204.1
Evidence: machine learning method evidence used in automatic assertion (ECO:0008004)